Pyridoxal 5'-phosphate salvage in Ustilaginoidea virens

Class: Cofactor metabolism. Proteins placed by automatic annotation (unreviewed entries).

Other members. Genes: UV8b_06818 (A0A8E5MJY9)
